Organism: Candidatus Nitrosotalea okcheonensis. Proteins placed by automatic annotation (unreviewed entries).

Other members. Genes: NCS_30276 (A0A2H1FI42)

Pathway: dimethylallyl diphosphate biosynthesis (isoprenoid biosynthesis) in Candidatus Nitrosotalea okcheonensis.
